# Protein translocation > mitochondrion > inner mitochondrion membrane TIM22 insertion system > component Tim22

Organism: Spirodela polyrhiza
Source: MapMan bin assignment (MapMan store resource 545)

Genes assigned to this bin (1):
- spipo29g0015900

Identifier: 23.2.4.1
Parent bin: Protein translocation > mitochondrion > inner mitochondrion membrane TIM22 insertion system
